IMP biosynthesis via salvage pathway in Anaerococcus hydrogenalis ACS-025-V-Sch4

Class: Purine metabolism. Proteins placed by automatic annotation (unreviewed entries).

Sub-pathway: IMP from hypoxanthine
Step 1 of 1: hypoxanthine phosphoribosyltransferase (EC 2.4.2.8). Genes: hpt (HMPREF9246_1708, F0H364)
  GMP + diphosphate = guanine + 5-phospho-alpha-D-ribose 1-diphosphate [RHEA:25424]
  IMP + diphosphate = hypoxanthine + 5-phospho-alpha-D-ribose 1-diphosphate [RHEA:17973]
